Organism: Agrobacterium oryzihabitans. Proteins placed by automatic annotation (unreviewed entries).

Sub-pathway: isopentenyl diphosphate from 1-deoxy-D-xylulose 5-phosphate
Step 1 of 6: 1-deoxy-D-xylulose-5-phosphate reductoisomerase (EC 1.1.1.267). Genes: dxr (G3A56_12710, A0A7L5BL61)
  2-C-methyl-D-erythritol 4-phosphate + NADP(+) = 1-deoxy-D-xylulose 5-phosphate + NADPH + H(+) [RHEA:13717]
Step 3 of 6: 4-(cytidine 5'-diphospho)-2-C-methyl-D-erythritol kinase (EC 2.7.1.148). Genes: ispE (G3A56_07960, A0A7L5BGK5)
  4-CDP-2-C-methyl-D-erythritol + ATP = 4-CDP-2-C-methyl-D-erythritol 2-phosphate + ADP + H(+) [RHEA:18437]
Step 4 of 6: 2-C-methyl-D-erythritol 2,4-cyclodiphosphate synthase (EC 4.6.1.12); 2-C-methyl-D-erythritol 4-phosphate cytidylyltransferase (EC 2.7.7.60). Genes: ispDF (G3A56_03880, A0A7L5BKI8)
  4-CDP-2-C-methyl-D-erythritol 2-phosphate = 2-C-methyl-D-erythritol 2,4-cyclic diphosphate + CMP [RHEA:23864]
  2-C-methyl-D-erythritol 4-phosphate + CTP + H(+) = 4-CDP-2-C-methyl-D-erythritol + diphosphate [RHEA:13429]
Step 6 of 6: 4-hydroxy-3-methylbut-2-enyl diphosphate reductase (EC 1.17.7.4). Genes: ispH (G3A56_06945, A0A7L5BG03)
  dimethylallyl diphosphate + 2 oxidized [2Fe-2S]-[ferredoxin] + H2O = (2E)-4-hydroxy-3-methylbut-2-enyl diphosphate + 2 reduced [2Fe-2S]-[ferredoxin] + 2 H(+) [RHEA:24825]
  isopentenyl diphosphate + 2 oxidized [2Fe-2S]-[ferredoxin] + H2O = (2E)-4-hydroxy-3-methylbut-2-enyl diphosphate + 2 reduced [2Fe-2S]-[ferredoxin] + 2 H(+) [RHEA:24488]

Pathway: isopentenyl diphosphate biosynthesis via DXP pathway (isoprenoid biosynthesis) in Agrobacterium oryzihabitans.
